Organism: Ustilago hordei. Proteins placed by automatic annotation (unreviewed entries).

Other members. Genes: UHOR_06711 (I2FN35)

Pathway: glycerol degradation via glycerol kinase pathway (polyol metabolism) in Ustilago hordei.
